EMBL GEMs Pseudonocardia oroxyli CGMCC 4 3143: Glycerophospholipid metabolism
Organism: Pseudonocardia oroxyli CGMCC 4 3143
97 reactions and 22 genes.
The model file names no subsystems; reactions are grouped by the subsystem or pathway that their identifiers have in BiGG, VMH, KEGG or MetaCyc, so a group may be only a fragment of its pathway.

1. Acyl-(acyl carrier protein):phosphate acyltransferase (C12:0) (ACPPAT120)
   Dodecanoyl-ACP (n-C12:0ACP) + H+ + Phosphate => Acyl carrier protein + Dodecanoly-phosphate (n-C12:0)  (cytosol)

2. Acylphosphatase (C12:0) (APH120)
   Dodecanoly-phosphate (n-C12:0) + H2O => Dodecanoate (n-C12:0) + 2 H+ + Phosphate  (cytosol)
   Genes: WP_093079619.1

3. 2-acyl-glycerophospho-ethanolamine acyltransferase (n-C12:0) (2AGPEAT120)
   2-Acyl-sn-glycero-3-phosphoethanolamine (n-C12:0) + ATP + Dodecanoate (n-C12:0) => AMP + Phosphatidylethanolamine (didodecanoyl, n-C12:0) + Diphosphate  (cytosol)
   Genes: WP_093075732.1 or WP_093077029.1

4. 2-acyl-glycerophospho-glycerol acyltransferase (n-C12:0) (2AGPGAT120)
   2-Acyl-sn-glycero-3-phosphoglycerol (n-C12:0) + ATP + Dodecanoate (n-C12:0) => AMP + Phosphatidylglycerol (didodecanoyl, n-C12:0) + Diphosphate  (cytosol)
   Genes: WP_093075732.1 or WP_093077029.1

5. Acyl-(acyl carrier protein):phosphate acyltransferase (C14:1) (ACPPAT141)
   H+ + Phosphate + Cis-tetradec-7-enoyl-[acyl-carrier protein] (n-C14:1) => Acyl carrier protein + Tetradecanoyl-phosphate (n-C14:1)  (cytosol)

6. Acylphosphatase (C14:1) (APH141)
   H2O + Tetradecanoyl-phosphate (n-C14:1) => 2 H+ + Phosphate + Tetradecenoate (n-C14:1)  (cytosol)
   Genes: WP_093079619.1

7. 2-acyl-glycerophospho-ethanolamine acyltransferase (n-C14:1) (2AGPEAT141)
   2-Acyl-sn-glycero-3-phosphoethanolamine (n-C14:1) + ATP + Tetradecenoate (n-C14:1) => AMP + Phosphatidylethanolamine (ditetradec-7-enoyl, n-C14:1) + Diphosphate  (cytosol)
   Genes: WP_093075732.1 or WP_093077029.1

8. 2-acyl-glycerophospho-glycerol acyltransferase (n-C14:1) (2AGPGAT141)
   2-Acyl-sn-glycero-3-phosphoglycerol (n-C14:1) + ATP + Tetradecenoate (n-C14:1) => AMP + Phosphatidylglycerol (ditetradec-7-enoyl, n-C14:1) + Diphosphate  (cytosol)
   Genes: WP_093075732.1 or WP_093077029.1

9. Acyl-(acyl carrier protein):phosphate acyltransferase (C16:1) (ACPPAT161)
   H+ + Cis-hexadec-9-enoyl-[acyl-carrier protein] (n-C16:1) + Phosphate => Acyl carrier protein + Hexadecanoyl-phosphate (n-C16:1)  (cytosol)

10. Acylphosphatase (C16:1) (APH161)
   H2O + Hexadecanoyl-phosphate (n-C16:1) => 2 H+ + Hexadecenoate (n-C16:1) + Phosphate  (cytosol)
   Genes: WP_093079619.1

11. 2-acyl-glycerophospho-glycerol acyltransferase (n-C16:1) (2AGPGAT161)
   2-Acyl-sn-glycero-3-phosphoglycerol (n-C16:1) + ATP + Hexadecenoate (n-C16:1) => AMP + Phosphatidylglycerol (dihexadec-9-enoyl, n-C16:1) + Diphosphate  (cytosol)
   Genes: WP_093075732.1 or WP_093077029.1

12. Acyl-(acyl carrier protein):phosphate acyltransferase (C18:1) (ACPPAT181)
   H+ + Cis-octadec-11-enoyl-[acyl-carrier protein] (n-C18:1) + Phosphate => Acyl carrier protein + Octadecanoyl-phosphate (n-C18:1)  (cytosol)

13. Acylphosphatase (C18:1) (APH181)
   H2O + Octadecanoyl-phosphate (n-C18:1) => 2 H+ + Octadecenoate (n-C18:1) + Phosphate  (cytosol)
   Genes: WP_093079619.1

14. 2-acyl-glycerophospho-ethanolamine acyltransferase (n-C18:1) (2AGPEAT181)
   2-Acyl-sn-glycero-3-phosphoethanolamine (n-C18:1) + ATP + Octadecenoate (n-C18:1) => AMP + Phosphatidylethanolamine (dioctadec-11-enoyl, n-C18:1) + Diphosphate  (cytosol)
   Genes: WP_093075732.1 or WP_093077029.1

15. 2-acyl-glycerophospho-glycerol acyltransferase (n-C18:1) (2AGPGAT181)
   2-Acyl-sn-glycero-3-phosphoglycerol (n-C18:1) + ATP + Octadecenoate (n-C18:1) => AMP + Phosphatidylglycerol (dioctadec-11-enoyl, n-C18:1) + Diphosphate  (cytosol)
   Genes: WP_093075732.1 or WP_093077029.1

16. Diacylglycerol kinase (n-C12:0) (DAGK120)
   1,2-Diacyl-sn-glycerol (didodecanoyl, n-C12:0) + ATP => ADP + H+ + 1,2-didodecanoyl-sn-glycerol 3-phosphate  (cytosol)
   Genes: WP_093082358.1

17. CDP-diacylglycerol synthetase (n-C12:0) (DASYN120), EC 2.7.7.41
   CTP + H+ + 1,2-didodecanoyl-sn-glycerol 3-phosphate => CDP-1,2-didodecanoylglycerol + Diphosphate  (cytosol)
   Genes: WP_093079979.1

18. Phosphatidylglycerol synthase (n-C12:0) (PGSA120), EC 2.7.8.5
   CDP-1,2-didodecanoylglycerol + Glycerol 3-phosphate => CMP + H+ + Phosphatidylglycerophosphate (didodecanoyl, n-C12:0)  (cytosol)

19. Diacylglycerol kinase (n-C16:0) (DAGK160), EC 2.7.1.107
   1,2-Diacyl-sn-glycerol (dihexadecanoyl, n-C16:0) + ATP => ADP + H+ + 1,2-dihexadecanoyl-sn-glycerol 3-phosphate  (cytosol)
   Genes: WP_093076494.1 or WP_093082358.1

20. CDP-diacylglycerol synthetase (n-C16:0) (DASYN160), EC 2.7.7.41
   CTP + H+ + 1,2-dihexadecanoyl-sn-glycerol 3-phosphate => CDP-1,2-dihexadecanoylglycerol + Diphosphate  (cytosol)
   Genes: WP_093079502.1 or WP_093079979.1

21. CDPPT160
   CDP-1,2-dihexadecanoylglycerol + Myo-Inositol => CMP + H+ + Phosphatidyl 1D myo inositol  (cytosol)
   Genes: WP_093078283.1

22. Phosphatidylglycerol synthase (n-C16:0) (PGSA160), EC 2.7.8.5
   CDP-1,2-dihexadecanoylglycerol + Glycerol 3-phosphate => CMP + H+ + Phosphatidylglycerophosphate (dihexadecanoyl, n-C16:0)  (cytosol)
   Genes: WP_093074701.1 or WP_093079136.1

23. Phosphatidylserine syntase (n-C16:0) (PSSA160), EC 2.7.8.8
   CDP-1,2-dihexadecanoylglycerol + L-Serine => CMP + H+ + Phosphatidylserine (dihexadecanoyl, n-C16:0)  (cytosol)
   Genes: WP_093076301.1

24. Phosphatidylserine decarboxylase (n-C16:0) (PSD160), EC 4.1.1.65
   H+ + Phosphatidylserine (dihexadecanoyl, n-C16:0) => CO2 + Phosphatidylethanolamine (dihexadecanoyl, n-C16:0)  (cytosol)
   Genes: WP_093076298.1

25. Diacylglycerol kinase (n-C16:1) (DAGK161)
   1,2-Diacyl-sn-glycerol (dihexadec-9-enoyl, n-C16:1) + ATP => ADP + H+ + 1,2-dihexadec-9-enoyl-sn-glycerol 3-phosphate  (cytosol)
   Genes: WP_093082358.1

26. CDP-diacylglycerol synthetase (n-C16:1) (DASYN161), EC 2.7.7.41
   CTP + H+ + 1,2-dihexadec-9-enoyl-sn-glycerol 3-phosphate => CDP-1,2-dihexadec-9-enoylglycerol + Diphosphate  (cytosol)
   Genes: WP_093079979.1

27. Phosphatidylserine syntase (n-C16:1) (PSSA161), EC 2.7.8.8
   CDP-1,2-dihexadec-9-enoylglycerol + L-Serine => CMP + H+ + Phosphatidylserine (dihexadec-9-enoyl, n-C16:1)  (cytosol)

28. Phosphatidylserine decarboxylase (n-C16:1) (PSD161), EC 4.1.1.65
   H+ + Phosphatidylserine (dihexadec-9-enoyl, n-C16:1) => CO2 + Phosphatidylethanolamine (dihexadec-9enoyl, n-C16:1)  (cytosol)

29. Diacylglycerol kinase (n-C18:0) (DAGK180)
   1,2-Diacyl-sn-glycerol (dioctadecanoyl, n-C18:0) + ATP => ADP + H+ + 1,2-dioctadecanoyl-sn-glycerol 3-phosphate  (cytosol)
   Genes: WP_093082358.1

30. CDP-diacylglycerol synthetase (n-C18:0) (DASYN180), EC 2.7.7.41
   CTP + H+ + 1,2-dioctadecanoyl-sn-glycerol 3-phosphate => CDP-1,2-dioctadecanoylglycerol + Diphosphate  (cytosol)
   Genes: WP_093079979.1

31. Phosphatidylserine syntase (n-C18:0) (PSSA180), EC 2.7.8.8
   CDP-1,2-dioctadecanoylglycerol + L-Serine => CMP + H+ + Phosphatidylserine (dioctadecanoyl, n-C18:0)  (cytosol)
   Genes: WP_093076301.1

32. Phosphatidylserine decarboxylase (n-C18:0) (PSD180), EC 4.1.1.65
   H+ + Phosphatidylserine (dioctadecanoyl, n-C18:0) => CO2 + Phosphatidylethanolamine (dioctadecanoyl, n-C18:0)  (cytosol)
   Genes: WP_093076298.1

33. Lysophospholipase L2 (2-acylglycerophosphotidate, n-C14:1) (LPLIPAL2A141), EC 3.1.1.5
   2-tetradec-7-enoyl-sn-glycerol 3-phosphate + H2O => Glycerol 3-phosphate + 2 H+ + Tetradecenoate (n-C14:1)  (cytosol)

34. Glycerol-3-phosphate acyltransferase (C12:0) (G3PAT120), EC 2.3.1.15
   Dodecanoyl-ACP (n-C12:0ACP) + Glycerol 3-phosphate => 1-dodecanoyl-sn-glycerol 3-phosphate + Acyl carrier protein  (cytosol)

35. 1-tetradecanoyl-sn-glycerol 3-phosphate O-acyltransferase (n-C12:0) (AGPAT120), EC 2.3.1.51
   1-dodecanoyl-sn-glycerol 3-phosphate + Dodecanoyl-ACP (n-C12:0ACP) => Acyl carrier protein + 1,2-didodecanoyl-sn-glycerol 3-phosphate  (cytosol)
   Genes: WP_093081761.1

36. Glycerol-3-phosphate acyltransferase (C14:0) (G3PAT140), EC 2.3.1.15
   Glycerol 3-phosphate + Myristoyl-ACP (n-C14:0ACP) => 1-tetradecanoyl-sn-glycerol 3-phosphate + Acyl carrier protein  (cytosol)

37. 1-tetradecanoyl-sn-glycerol 3-phosphate O-acyltransferase (n-C14:0) (AGPAT140), EC 2.3.1.51
   1-tetradecanoyl-sn-glycerol 3-phosphate + Myristoyl-ACP (n-C14:0ACP) => Acyl carrier protein + 1,2-ditetradecanoyl-sn-glycerol 3-phosphate  (cytosol)
   Genes: WP_093081761.1

38. CDP-diacylglycerol synthetase (n-C14:0) (DASYN140), EC 2.7.7.41
   CTP + H+ + 1,2-ditetradecanoyl-sn-glycerol 3-phosphate => CDP-1,2-ditetradecanoylglycerol + Diphosphate  (cytosol)
   Genes: WP_093079979.1

39. Phosphatidylglycerol synthase (n-C14:0) (PGSA140)
   CDP-1,2-ditetradecanoylglycerol + Glycerol 3-phosphate => CMP + H+ + Phosphatidylglycerophosphate (ditetradecanoyl, n-C14:0)  (cytosol)

40. Glycerol-3-phosphate acyltransferase (C14:1) (G3PAT141), EC 2.3.1.15
   Glycerol 3-phosphate + Cis-tetradec-7-enoyl-[acyl-carrier protein] (n-C14:1) => 1-tetradec-7-enoyl-sn-glycerol 3-phosphate + Acyl carrier protein  (cytosol)

41. 1-tetradec-7-enoyl-sn-glycerol 3-phosphate O-acyltransferase (n-C14:1) (AGPAT141), EC 2.3.1.51
   1-tetradec-7-enoyl-sn-glycerol 3-phosphate + Cis-tetradec-7-enoyl-[acyl-carrier protein] (n-C14:1) => Acyl carrier protein + 1,2-ditetradec-7-enoyl-sn-glycerol 3-phosphate  (cytosol)
   Genes: WP_093081761.1

42. Glycerol-3-phosphate acyltransferase (C16:0) (G3PAT160), EC 2.3.1.15
   Glycerol 3-phosphate + Palmitoyl-ACP (n-C16:0ACP) => 1-hexadecanoyl-sn-glycerol 3-phosphate + Acyl carrier protein  (cytosol)

43. 1-hexadecanoyl-sn-glycerol 3-phosphate O-acyltransferase (n-C16:0) (AGPAT160), EC 2.3.1.51
   1-hexadecanoyl-sn-glycerol 3-phosphate + Palmitoyl-ACP (n-C16:0ACP) => Acyl carrier protein + 1,2-dihexadecanoyl-sn-glycerol 3-phosphate  (cytosol)
   Genes: WP_093075709.1 or WP_093081761.1 or WP_093086196.1

44. Glycerol-3-phosphate acyltransferase (C16:1) (G3PAT161), EC 2.3.1.15
   Glycerol 3-phosphate + Cis-hexadec-9-enoyl-[acyl-carrier protein] (n-C16:1) => 1-hexadec-9-enoyl-sn-glycerol 3-phosphate + Acyl carrier protein  (cytosol)

45. 1-hexadec-7-enoyl-sn-glycerol 3-phosphate O-acyltransferase (n-C16:1) (AGPAT161), EC 2.3.1.51
   1-hexadec-9-enoyl-sn-glycerol 3-phosphate + Cis-hexadec-9-enoyl-[acyl-carrier protein] (n-C16:1) => Acyl carrier protein + 1,2-dihexadec-9-enoyl-sn-glycerol 3-phosphate  (cytosol)
   Genes: WP_093081761.1 or WP_093086196.1

46. Glycerol-3-phosphate acyltransferase (C18:0) (G3PAT180), EC 2.3.1.15
   Glycerol 3-phosphate + Octadecanoyl-ACP (n-C18:0ACP) => 1-octadecanoyl-sn-glycerol 3-phosphate + Acyl carrier protein  (cytosol)

47. 1-octadecanoyl-sn-glycerol 3-phosphate O-acyltransferase (n-C18:0) (AGPAT180), EC 2.3.1.51
   1-octadecanoyl-sn-glycerol 3-phosphate + Octadecanoyl-ACP (n-C18:0ACP) => Acyl carrier protein + 1,2-dioctadecanoyl-sn-glycerol 3-phosphate  (cytosol)
   Genes: WP_093081761.1 or WP_093086196.1

48. Glycerol-3-phosphate acyltransferase (C18:1) (G3PAT181), EC 2.3.1.15
   Glycerol 3-phosphate + Cis-octadec-11-enoyl-[acyl-carrier protein] (n-C18:1) => 1-octadec-11-enoyl-sn-glycerol 3-phosphate + Acyl carrier protein  (cytosol)

49. 1-octadec-7-enoyl-sn-glycerol 3-phosphate O-acyltransferase (n-C18:1) (AGPAT181), EC 2.3.1.51
   1-octadec-11-enoyl-sn-glycerol 3-phosphate + Cis-octadec-11-enoyl-[acyl-carrier protein] (n-C18:1) => Acyl carrier protein + 1,2-dioctadec-11-enoyl-sn-glycerol 3-phosphate  (cytosol)
   Genes: WP_093081761.1 or WP_093086196.1

50. CDP-diacylglycerol synthetase (n-C18:1) (DASYN181), EC 2.7.7.41
   CTP + H+ + 1,2-dioctadec-11-enoyl-sn-glycerol 3-phosphate => CDP-1,2-dioctadec-11-enoylglycerol + Diphosphate  (cytosol)
   Genes: WP_093079979.1

51. CDP-Diacylglycerol pyrophostatase (n-C18:1) (CDAPPA181), EC 3.6.1.26
   CDP-1,2-dioctadec-11-enoylglycerol + H2O => CMP + 2 H+ + 1,2-dioctadec-11-enoyl-sn-glycerol 3-phosphate  (cytosol)

52. Phosphatidate phosphatase (n-C18:1) (PAPA181)
   H2O + 1,2-dioctadec-11-enoyl-sn-glycerol 3-phosphate => 1,2-Diacyl-sn-glycerol (dioctadec-11-enoyl, n-C18:1) + Phosphate  (cytosol)

53. Diacylglycerol kinase (n-C18:1) (DAGK181)
   1,2-Diacyl-sn-glycerol (dioctadec-11-enoyl, n-C18:1) + ATP => ADP + H+ + 1,2-dioctadec-11-enoyl-sn-glycerol 3-phosphate  (cytosol)
   Genes: WP_093082358.1

54. Glycerol-3-phosphate dehydrogenase (NAD) (G3PD1), EC 1.1.1.94
   Glycerol 3-phosphate + Nicotinamide adenine dinucleotide <=> Dihydroxyacetone phosphate + H+ + Nicotinamide adenine dinucleotide - reduced  (cytosol)
   Genes: WP_093088388.1 or WP_093089004.1 or WP_093089378.1

55. Lysophospholipase L2 (2-acylglycerophosphotidate, n-C18:1) (LPLIPAL2A181)
   2-octadec-11-enoyl-sn-glycerol 3-phosphate + H2O => Glycerol 3-phosphate + 2 H+ + Octadecenoate (n-C18:1)  (cytosol)

56. Lysophospholipase L2 (2-acylglycerophosphoethanolamine, n-C16:0) (LPLIPAL2E160), EC 3.1.1.5
   2-Acyl-sn-glycero-3-phosphoethanolamine (n-C16:0) + H2O => Sn-Glycero-3-phosphoethanolamine + H+ + Hexadecanoate (n-C16:0)  (cytosol)
   Genes: WP_093084373.1

57. Glycerophosphodiester phosphodiesterase (Glycerophosphoethanolamine) (GPDDA2), EC 3.1.4.46
   Sn-Glycero-3-phosphoethanolamine + H2O => Ethanolamine + Glycerol 3-phosphate + H+  (cytosol)
   Genes: WP_093074611.1 or WP_093086554.1

58. 2-acyl-glycerophospho-ethanolamine acyltransferase (n-C16:0) (2AGPEAT160), EC 2.3.1.40
   2-Acyl-sn-glycero-3-phosphoethanolamine (n-C16:0) + ATP + Hexadecanoate (n-C16:0) => AMP + Phosphatidylethanolamine (dihexadecanoyl, n-C16:0) + Diphosphate  (cytosol)
   Genes: WP_093075732.1 or WP_093077029.1

59. 2-acyl-glycerophospho-glycerol acyltransferase (n-C16:0) (2AGPGAT160)
   2-Acyl-sn-glycero-3-phosphoglycerol (n-C16:0) + ATP + Hexadecanoate (n-C16:0) => AMP + Phosphatidylglycerol (dihexadecanoyl, n-C16:0) + Diphosphate  (cytosol)
   Genes: WP_093075732.1 or WP_093077029.1

60. Lysophospholipase L2 (2-acylglycerophosphoethanolamine, n-C16:1) (LPLIPAL2E161)
   2-Acyl-sn-glycero-3-phosphoethanolamine (n-C16:1) + H2O => Sn-Glycero-3-phosphoethanolamine + H+ + Hexadecenoate (n-C16:1)  (cytosol)

61. Lysophospholipase L2 (2-acylglycerophosphoethanolamine, n-C18:0) (LPLIPAL2E180), EC 3.1.1.5
   2-Acyl-sn-glycero-3-phosphoethanolamine (n-C18:0) + H2O => Sn-Glycero-3-phosphoethanolamine + H+ + Octadecanoate (n-C18:0)  (cytosol)
   Genes: WP_093084373.1

62. 2-acyl-glycerophospho-ethanolamine acyltransferase (n-C18:0) (2AGPEAT180), EC 2.3.1.40
   2-Acyl-sn-glycero-3-phosphoethanolamine (n-C18:0) + ATP + Octadecanoate (n-C18:0) => AMP + Phosphatidylethanolamine (dioctadecanoyl, n-C18:0) + Diphosphate  (cytosol)
   Genes: WP_093075732.1 or WP_093077029.1

63. 2-acyl-glycerophospho-glycerol acyltransferase (n-C18:0) (2AGPGAT180)
   2-Acyl-sn-glycero-3-phosphoglycerol (n-C18:0) + ATP + Octadecanoate (n-C18:0) => AMP + Phosphatidylglycerol (dioctadecanoyl, n-C18:0) + Diphosphate  (cytosol)
   Genes: WP_093075732.1 or WP_093077029.1

64. Lysophospholipase L2 (2-acylglycerophosphoglycerol, n-C12:0) (LPLIPAL2G120)
   2-Acyl-sn-glycero-3-phosphoglycerol (n-C12:0) + H2O => Dodecanoate (n-C12:0) + Glycerophosphoglycerol + H+  (cytosol)

65. Glycerophosphodiester phosphodiesterase (Glycerophosphoglycerol) (GPDDA4), EC 3.1.4.46
   Glycerophosphoglycerol + H2O => Glycerol + Glycerol 3-phosphate + H+  (cytosol)

66. Lysophospholipase L2 (2-acylglycerophosphoglycerol, n-C14:0) (LPLIPAL2G140)
   2-Acyl-sn-glycero-3-phosphoglycerol (n-C14:0) + H2O => Glycerophosphoglycerol + H+ + Tetradecanoate (n-C14:0)  (cytosol)

67. 2-acyl-glycerophospho-ethanolamine acyltransferase (n-C14:0) (2AGPEAT140)
   2-Acyl-sn-glycero-3-phosphoethanolamine (n-C14:0) + ATP + Tetradecanoate (n-C14:0) => AMP + Phosphatidylethanolamine (ditetradecanoyl, n-C14:0) + Diphosphate  (cytosol)
   Genes: WP_093075732.1 or WP_093077029.1

68. 2-acyl-glycerophospho-glycerol acyltransferase (n-C14:0) (2AGPGAT140)
   2-Acyl-sn-glycero-3-phosphoglycerol (n-C14:0) + ATP + Tetradecanoate (n-C14:0) => AMP + Phosphatidylglycerol (ditetradecanoyl, n-C14:0) + Diphosphate  (cytosol)
   Genes: WP_093075732.1 or WP_093077029.1

69. Phosphatidate phosphatase (periplasmic, n-C12:0) (PAPA120pp)
   H2O + 1,2-didodecanoyl-sn-glycerol 3-phosphate => 1,2-Diacyl-sn-glycerol (didodecanoyl, n-C12:0) + Phosphate  (periplasm)

70. Phosphatidate phosphatase (periplasmic, n-C16:1) (PAPA161pp)
   H2O + 1,2-dihexadec-9-enoyl-sn-glycerol 3-phosphate => 1,2-Diacyl-sn-glycerol (dihexadec-9-enoyl, n-C16:1) + Phosphate  (periplasm)

71. Phosphatidate phosphatase (periplasmic, n-C18:0) (PAPA180pp)
   H2O + 1,2-dioctadecanoyl-sn-glycerol 3-phosphate => 1,2-Diacyl-sn-glycerol (dioctadecanoyl, n-C18:0) + Phosphate  (periplasm)

72. Phosphatidylglycerol phosphate phosphatase (periplasm, n-C14:0) (PGPP120pp), EC 3.1.3.27
   H2O + Phosphatidylglycerophosphate (didodecanoyl, n-C12:0) => Phosphatidylglycerol (didodecanoyl, n-C12:0) + Phosphate  (periplasm)

73. Phospholipase A1 (phosphatidylglycerol, n-C12:0) (periplasm) (PLIPA1G120pp)
   H2O + Phosphatidylglycerol (didodecanoyl, n-C12:0) => 2-Acyl-sn-glycero-3-phosphoglycerol (n-C12:0) + Dodecanoate (n-C12:0) + H+  (periplasm)

74. Phosphatidylglycerol phosphate phosphatase (periplasm, n-C14:0) (PGPP140pp)
   H2O + Phosphatidylglycerophosphate (ditetradecanoyl, n-C14:0) => Phosphatidylglycerol (ditetradecanoyl, n-C14:0) + Phosphate  (periplasm)

75. Phospholipase A1 (phosphatidylglycerol, n-C14:0) (periplasm) (PLIPA1G140pp)
   H2O + Phosphatidylglycerol (ditetradecanoyl, n-C14:0) => 2-Acyl-sn-glycero-3-phosphoglycerol (n-C14:0) + H+ + Tetradecanoate (n-C14:0)  (periplasm)

76. Phosphatidylglycerol phosphate phosphatase (periplasm, n-C16:0) (PGPP160pp), EC 3.1.3.27
   H2O + Phosphatidylglycerophosphate (dihexadecanoyl, n-C16:0) => Phosphatidylglycerol (dihexadecanoyl, n-C16:0) + Phosphate  (periplasm)

77. Cardiolipin synthase (periplasmic, n-C16:0) (CLPNS160pp)
   2 Phosphatidylglycerol (dihexadecanoyl, n-C16:0) <=> Cardiolipin (tetrahexadecanoyl, n-C16:0) + Glycerol  (periplasm)
   Genes: WP_093087891.1

78. Cardiolipin hydrolase (periplasm, n-C16:0) (CLPNH160pp)
   Cardiolipin (tetrahexadecanoyl, n-C16:0) + H2O => H+ + 1,2-dihexadecanoyl-sn-glycerol 3-phosphate + Phosphatidylglycerol (dihexadecanoyl, n-C16:0)  (periplasm)

79. Phosphatidate phosphatase (periplasmic, n-C16:0) (PAPA160pp), EC 3.1.3.4
   H2O + 1,2-dihexadecanoyl-sn-glycerol 3-phosphate => 1,2-Diacyl-sn-glycerol (dihexadecanoyl, n-C16:0) + Phosphate  (periplasm)

80. Phospholipase A1 (phosphatidylglycerol, n-C16:0) (periplasm) (PLIPA1G160pp)
   H2O + Phosphatidylglycerol (dihexadecanoyl, n-C16:0) => 2-Acyl-sn-glycero-3-phosphoglycerol (n-C16:0) + H+ + Hexadecanoate (n-C16:0)  (periplasm)

81. Phospholipase A1 (phosphatidate, n-C14:1) (periplasm) (PLIPA1A141pp), EC 3.1.1.32
   H2O + 1,2-ditetradec-7-enoyl-sn-glycerol 3-phosphate => 2-tetradec-7-enoyl-sn-glycerol 3-phosphate + Tetradecenoate (n-C14:1)  (periplasm)

82. Phospholipase A1 (phosphatidate, n-C18:1) (periplasm) (PLIPA1A181pp)
   H2O + 1,2-dioctadec-11-enoyl-sn-glycerol 3-phosphate => 2-octadec-11-enoyl-sn-glycerol 3-phosphate + Octadecenoate (n-C18:1)  (periplasm)

83. Phospholipase A1 (phosphatidylethanolamine, n-C12:0) (periplasm) (PLIPA1E120pp)
   H2O + Phosphatidylethanolamine (didodecanoyl, n-C12:0) => 2-Acyl-sn-glycero-3-phosphoethanolamine (n-C12:0) + Dodecanoate (n-C12:0) + H+  (periplasm)

84. Phospholipase A1 (phosphatidylethanolamine, n-C14:0) (periplasm) (PLIPA1E140pp)
   H2O + Phosphatidylethanolamine (ditetradecanoyl, n-C14:0) => 2-Acyl-sn-glycero-3-phosphoethanolamine (n-C14:0) + H+ + Tetradecanoate (n-C14:0)  (periplasm)

85. Phospholipase A1 (phosphatidylethanolamine, n-C14:1) (periplasm) (PLIPA1E141pp)
   H2O + Phosphatidylethanolamine (ditetradec-7-enoyl, n-C14:1) => 2-Acyl-sn-glycero-3-phosphoethanolamine (n-C14:1) + H+ + Tetradecenoate (n-C14:1)  (periplasm)

86. Phospholipase A1 (phosphatidylethanolamine, n-C16:0) (periplasm) (PLIPA1E160pp), EC 3.1.1.32
   H2O + Phosphatidylethanolamine (dihexadecanoyl, n-C16:0) => 2-Acyl-sn-glycero-3-phosphoethanolamine (n-C16:0) + H+ + Hexadecanoate (n-C16:0)  (periplasm)

87. Phospholipase A1 (phosphatidylethanolamine, n-C16:1) (periplasm) (PLIPA1E161pp)
   H2O + Phosphatidylethanolamine (dihexadec-9enoyl, n-C16:1) => 2-Acyl-sn-glycero-3-phosphoethanolamine (n-C16:1) + H+ + Hexadecenoate (n-C16:1)  (periplasm)

88. Phospholipase A1 (phosphatidylethanolamine, n-C18:0) (periplasm) (PLIPA1E180pp), EC 3.1.1.32
   H2O + Phosphatidylethanolamine (dioctadecanoyl, n-C18:0) => 2-Acyl-sn-glycero-3-phosphoethanolamine (n-C18:0) + H+ + Octadecanoate (n-C18:0)  (periplasm)

89. Phospholipase A1 (phosphatidylethanolamine, n-C18:1) (periplasm) (PLIPA1E181pp)
   H2O + Phosphatidylethanolamine (dioctadec-11-enoyl, n-C18:1) => 2-Acyl-sn-glycero-3-phosphoethanolamine (n-C18:1) + H+ + Octadecenoate (n-C18:1)  (periplasm)

90. Phospholipase A1 (phosphatidylglycerol, n-C14:1) (periplasm) (PLIPA1G141pp)
   H2O + Phosphatidylglycerol (ditetradec-7-enoyl, n-C14:1) => 2-Acyl-sn-glycero-3-phosphoglycerol (n-C14:1) + H+ + Tetradecenoate (n-C14:1)  (periplasm)

91. Phospholipase A1 (phosphatidylglycerol, n-C16:1) (periplasm) (PLIPA1G161pp)
   H2O + Phosphatidylglycerol (dihexadec-9-enoyl, n-C16:1) => 2-Acyl-sn-glycero-3-phosphoglycerol (n-C16:1) + H+ + Hexadecenoate (n-C16:1)  (periplasm)

92. Phospholipase A1 (phosphatidylglycerol, n-C18:0) (periplasm) (PLIPA1G180pp)
   H2O + Phosphatidylglycerol (dioctadecanoyl, n-C18:0) => 2-Acyl-sn-glycero-3-phosphoglycerol (n-C18:0) + H+ + Octadecanoate (n-C18:0)  (periplasm)

93. Phospholipase A1 (phosphatidylglycerol, n-C18:1) (periplasm) (PLIPA1G181pp)
   H2O + Phosphatidylglycerol (dioctadec-11-enoyl, n-C18:1) => 2-Acyl-sn-glycero-3-phosphoglycerol (n-C18:1) + H+ + Octadecenoate (n-C18:1)  (periplasm)

94. CDP-Diacylglycerol pyrophostatase (C16:0, C19:0) (CDAPPA160190)
   H2O + Cdp diacylglycerol (C16:0, C19:0) => CMP + 2 H+ + 1,2-sn-glycerol 3-phosphate  (cytosol)

95. CDP-diacylglycerol synthetase (C16:0, C19:0) (DASYN160190)
   CTP + H+ + 1,2-sn-glycerol 3-phosphate => Diphosphate + Cdp diacylglycerol (C16:0, C19:0)  (cytosol)
   Genes: WP_093079502.1

96. CDAPPA190
   H2O + Cdp diacylglycerol (C19:0, C19:0) => CMP + 2 H+ + 1,2-sn-glycerol 3-phosphate  (cytosol)

97. DASYN190190
   CTP + H+ + 1,2-sn-glycerol 3-phosphate => Diphosphate + Cdp diacylglycerol (C19:0, C19:0)  (cytosol)
   Genes: WP_093079502.1